XMP biosynthesis via de novo pathway in Billgrantia montanilacus

Class: Purine metabolism. Proteins placed by automatic annotation (unreviewed entries).

Sub-pathway: XMP from IMP
Step 1 of 1: IMP dehydrogenase (EC 1.1.1.205). Genes: guaB (DU505_07200, A0A368U0L4)
  IMP + NAD(+) + H2O = XMP + NADH + H(+) [RHEA:11708]
